Organism: Flavonifractor plautii YL31, genome GCF_001688625.2 (Clostridia); 5 of 8 orthologous groups of one pathway present.

- PlsC, 1-acyl-sn-glycerol-3-phosphate acyltransferase (COG0204; EC 2.3.1.51): A4U99_RS09280 (WP_007488769.1, 204 aa)
- CdsA, CDP-diglyceride synthetase (COG0575; EC 2.7.7.41): A4U99_RS09030 (WP_024724135.1, 275 aa)
- Cls, Phosphatidylserine/phosphatidylglycerophosphate/cardiolipin synthase (COG1502; EC 2.7.8.8): A4U99_RS11300 (WP_089413468.1, 514 aa), A4U99_RS12410 (WP_065535020.1, 461 aa)
- PgsA, Phosphatidylglycerophosphate synthase (COG0558; EC 2.7.8.5): A4U99_RS08460 (WP_065534613.1, 179 aa), A4U99_RS11730 (WP_007493822.1, 175 aa)
- PgpB, Membrane-associated phospholipid phosphatase (COG0671; EC 3.1.3.27): A4U99_RS08225 (WP_021631266.1, 184 aa)
Not found in this genome: PlsB (COG2937), Psd (COG0688), PgpA (COG1267)

Pathway or system: Phospholipid biosynthesis.
